Pathway: beta-Lactam resistance - Tichowtungia aerotolerans
KEGG pathway taer01501
Organism: Tichowtungia aerotolerans (Prokaryotes > Bacteria > Kiritimatiellota > Tichowtungia)
Derived from the reference map by orthology, which does not show that the pathway is active here.
Class: Human Diseases > Drug resistance: antimicrobial

[Interactions and regulation (reference wiring, genes placed by orthology)]
beta-Lactam antibiotics inhibits mrdA, GT409_00375 [ftsI] and the complex of GT409_07730 [acrB] + GT409_07725 [acrA] + GT409_02190 [tolC]/GT409_05680 [tolC].
beta-Lactam antibiotics indirectly activates GT409_09480 [oppF].
GT409_09480 [oppF] indirectly activates GT409_00705 [nagZ] group (GT409_00705 [nagZ], GT409_06725 [nagZ], GT409_07635 [nagZ], GT409_09220 [nagZ]).
GT409_07720 [nalD] represses expression of GT409_07725 [acrA] and GT409_07730 [acrB].

[Genes]
GT409_00705: hypothetical protein [K01207; EC 3.2.1.52]
GT409_06725: hypothetical protein [K01207; EC 3.2.1.52]
GT409_07635: hypothetical protein [K01207; EC 3.2.1.52]
GT409_09220: glycoside hydrolase family 3 [K01207; EC 3.2.1.52]
GT409_09480: ATP-binding cassette domain-containing protein [K10823]
GT409_07720: TetR family transcriptional regulator [K18135]
GT409_07725: efflux RND transporter periplasmic adaptor subunit [K03585]
GT409_07730: efflux RND transporter permease subunit [K18138]
GT409_02190: TolC family protein [K12340]
GT409_05680: TolC family protein [K12340]
mrdA (GT409_13705): penicillin-binding protein 2 [K05515; EC 3.4.16.4]
GT409_00375: penicillin-binding protein [K03587; EC 3.4.16.4]
